Organism: Zea mays CML228
Source: MaizeGDB_E2P2_CML228 E2P2 pathway table (computationally predicted pathway/genome database)

Reaction steps:
1. L-tryptophan + dioxygen + NADPH => N-hydroxy-L-tryptophan + NADP+ + H2O
   no enzyme is linked to this step in the database
2. N-hydroxy-L-tryptophan + dioxygen + NADPH + H+ => N,N-dihydroxy-L-tryptophan + NADP+ + H2O
   no enzyme is linked to this step in the database
3. H+ + N,N-dihydroxy-L-tryptophan => (E)-indol-3-ylacetaldoxime + CO2 + H2O (spontaneous)
4. (E)-indol-3-ylacetaldoxime + a reduced [NADPH-hemoprotein reductase] + dioxygen => 1-aci-nitro-2-(1H-indol-3-yl)ethane + an oxidized [NADPH-hemoprotein reductase] + H2O
   no enzyme is linked to this step in the database
5. 1-aci-nitro-2-(1H-indol-3-yl)ethane + glutathione => (E)-1-(glutathione-S-yl)-2-(1H-indol-3-yl)-acetohydroximate + H2O (spontaneous)
6. (E)-1-(glutathione-S-yl)-2-(1H-indol-3-yl)-acetohydroximate + H2O => (E)-1-(glycylcystein-S-yl)-2-(1H-indol-3-yl)-acetohydroximate + L-glutamate (EC 3.4.19)
   enzyme: enzyme, encoded by Zm00022ab053910, Zm00022ab100570, Zm00022ab189480, Zm00022ab209280, Zm00022ab219790
7. (E)-1-(glycylcystein-S-yl)-2-(1H-indol-3-yl)-acetohydroximate + H2O => H+ + (E)-2-(1H-indol-3-yl)-1-thioacetohydroximate + L-seryl-glycine (EC 4.4.1)
   no enzyme is linked to this step in the database
8. UDP-α-D-glucose + (E)-2-(1H-indol-3-yl)-1-thioacetohydroximate => indolylmethyl-desulfoglucosinolate + UDP (EC 2.4.1.195)
   no enzyme is linked to this step in the database
9. indolylmethyl-desulfoglucosinolate + 3'-phosphoadenylyl-sulfate => adenosine 3',5'-bisphosphate + H+ + glucobrassicin (EC 2.8.2.24)
   enzyme: aromatic desulfoglucosinolate sulfotransferase, encoded by Zm00022ab053630
10. glucobrassicin + dioxygen + NADPH + H+ => 4-hydroxyglucobrassicin + NADP+ + H2O (EC 1.14.13)
   no enzyme is linked to this step in the database
11. S-adenosyl-L-methionine + 4-hydroxyglucobrassicin => 4-methyoxyglucobrassicin + S-adenosyl-L-homocysteine + H+ (EC 2.1.1)
   no enzyme is linked to this step in the database
12. glucobrassicin + dioxygen + NADPH + H+ => 1-hydroxy-glucobrassicin + NADP+ + H2O (EC 1.14.13)
   no enzyme is linked to this step in the database
   follows step 9
13. S-adenosyl-L-methionine + 1-hydroxy-glucobrassicin => neoglucobrassicin + S-adenosyl-L-homocysteine + H+ (EC 2.1.1)
   no enzyme is linked to this step in the database

Genes (6): Zm00022ab053910, Zm00022ab100570, Zm00022ab189480, Zm00022ab209280, Zm00022ab219790, Zm00022ab053630

Pathway name: glucosinolate biosynthesis from tryptophan

Identifier: PWY-601
Synonyms: indolylmethyl glucosinolate biosynthesis
Pathway class: Glucosinolate Biosynthesis
Evidence in the reference record: experimental
References: PMID 12049923, 12464638, 10681464, 10922360, 12970475, 19483696, 20303821

Summary (from the reference record of this pathway):
Glucosinolates are secondary metabolites in the order of Capparales that includes families such as Brassicaceae. Glucosinolates are stored in the vacuole and come into contact with the enzyme myrosinase upon breakage of the cell. Myrosinase de-glucosylates the glucosinolates which causes them to re-arrange into nitriles, isothiocyanates and thiocyanates. The precise product that is formed depends on the glucosinolate and whether an epithiospecifier protein is present. The breakdown products give the typical sharp taste and odor to many of the members of brassicaceae that are used as spices such as raddish and mustard. Arabidopsis has been shown to accumulate at least 23 different glucosinolates; they accumulate in both seeds and leaves. Glucosinolates are grouped into aliphatic, aromatic, and indolic glucosinolates, depending on whether they are derived from methionine, phenylalanine and tyrosine, or tryptophan. For an excellent review, see [PMID 12049923]. Indolylmethyl glucosinolates are found mainly in leaves. The conversion of aldoxime to thiohydroximate in glucosinolate biosynthesis involves the incorporation of reduced sulfur. Cysteine was previously suggested to be the sulfur-donor. Recent evidence indicates, however, glutathione is more likely to be the sulfur-donating molecule [PMID 19483696].
